MapMan bin: Lipid metabolism > glycerolipid biosynthesis > triacylglycerol > acyl-CoA:diacylglycerol acyltransferase activities
Species: Chenopodium quinoa
Database: MapMan bin assignment (PLAZA 5.0)
Identifier: 5.2.3.1
Parent bin: Lipid metabolism > glycerolipid biosynthesis > triacylglycerol
Child terms with annotated genes: Lipid metabolism > glycerolipid biosynthesis > triacylglycerol > acyl-CoA:diacylglycerol acyltransferase activities > acyl-CoA:diacylglycerol acyltransferase (DGAT1) (2); Lipid metabolism > glycerolipid biosynthesis > triacylglycerol > acyl-CoA:diacylglycerol acyltransferase activities > acyl-CoA:diacylglycerol acyltransferase (DGAT2) (3); Lipid metabolism > glycerolipid biosynthesis > triacylglycerol > acyl-CoA:diacylglycerol acyltransferase activities > cytosolic acyl-CoA:diacylglycerol acyltransferase (DGAT3) (2)

Lipid metabolism > glycerolipid biosynthesis > triacylglycerol > acyl-CoA:diacylglycerol acyltransferase activities > acyl-CoA:diacylglycerol acyltransferase (DGAT1) (2):
AUR62033935 AUR62029034

Lipid metabolism > glycerolipid biosynthesis > triacylglycerol > acyl-CoA:diacylglycerol acyltransferase activities > acyl-CoA:diacylglycerol acyltransferase (DGAT2) (3):
- LOC110694753 (diacylglycerol O-acyltransferase 2D-like)
- LOC110692179 (diacylglycerol O-acyltransferase 2D-like)
- LOC110724266 (diacylglycerol O-acyltransferase 2-like)

Lipid metabolism > glycerolipid biosynthesis > triacylglycerol > acyl-CoA:diacylglycerol acyltransferase activities > cytosolic acyl-CoA:diacylglycerol acyltransferase (DGAT3) (2):
LOC110738607 LOC110717875
